L-proline biosynthesis in Peptoniphilus indolicus ATCC 29427

Class: Amino-acid biosynthesis. Proteins placed by automatic annotation (unreviewed entries).

Sub-pathway: L-glutamate 5-semialdehyde from L-glutamate
Step 1 of 2: glutamate 5-kinase (EC 2.7.2.11). Genes: proB (HMPREF9129_2183, G4D703)
  L-glutamate + ATP = L-glutamyl 5-phosphate + ADP [RHEA:14877]
Step 2 of 2: glutamate-5-semialdehyde dehydrogenase (EC 1.2.1.41). Genes: proA (HMPREF9129_1288, G4D4F8)
  L-glutamate 5-semialdehyde + phosphate + NADP(+) = L-glutamyl 5-phosphate + NADPH + H(+) [RHEA:19541]

Sub-pathway: L-proline from L-glutamate 5-semialdehyde
Step 1 of 1: pyrroline-5-carboxylate reductase (EC 1.5.1.2). Genes: proC (HMPREF9129_0390, G4D1W0)
  L-proline + NAD(+) = (S)-1-pyrroline-5-carboxylate + NADH + 2 H(+) [RHEA:14105]
  L-proline + NADP(+) = (S)-1-pyrroline-5-carboxylate + NADPH + 2 H(+) [RHEA:14109]
